Mismatch repair - Qipengyuania xiapuensis
KEGG pathway qxi03430
Organism: Qipengyuania xiapuensis (Prokaryotes > Bacteria > Alphaproteobacteria > Qipengyuania)
The steps and any description are KEGG's general ones. This genome's genes are matched to them by orthology.
Only part of this genome's gene assignments is listed here.
Class: Genetic Information Processing > Replication and repair

[Genes]
  ligA (K3162_00620): DNA ligase (NAD+) [K01972; EC 6.5.1.2]
  dnaE (K3162_00820): DNA polymerase III subunit alpha [K02337; EC 2.7.7.7]
  dnaN (K3162_00505): DNA polymerase III subunit beta [K02338; EC 2.7.7.7]
  K3162_12145: DNA polymerase III subunit chi [K02339; EC 2.7.7.7]
  dnaQ (K3162_08380): DNA polymerase III subunit epsilon [K02342; EC 2.7.7.7]
  ssb (K3162_11215): single-strand DNA-binding protein [K03111]
  mutS (K3162_09425): DNA mismatch repair protein MutS [K03555]
  mutL (K3162_01895): DNA mismatch repair protein MutL [K03572]
  xseA (K3162_08110): exodeoxyribonuclease VII large subunit [K03601; EC 3.1.11.6]
  recJ (K3162_00010): single-stranded-DNA-specific exonuclease [K07462; EC 3.1.-.-]
